# Non-homologous end-joining - Lepisosteus oculatus (spotted gar)
KEGG pathway loc03450
Organism: Lepisosteus oculatus (spotted gar) (Eukaryotes > Animals > Fishes > other Actinopterygii)
Genes are placed on KEGG's reference pathway by orthology. The organism may not use every step.
Class: Genetic Information Processing > Replication and repair

[Genes]
- dntt (102690875): DNA nucleotidylexotransferase isoform X1 [K00977; EC 2.7.7.31]
- poll (102682906): DNA polymerase lambda [K03512; EC 2.7.7.7, 4.2.99.-]
- polm (102685170): DNA-directed DNA/RNA polymerase mu [K03513; EC 2.7.7.7]
- zgc:110269 (102696394): flap endonuclease 1 [K04799; EC 3.1.-.-]
- prkdc (102698219): LOW QUALITY PROTEIN: DNA-dependent protein kinase catalytic subunit [K06642; EC 2.7.11.1]
- lig4 (102697840): DNA ligase 4 isoform X1 [K10777; EC 6.5.1.1]
- mre11a (102689248): double-strand break repair protein MRE11A [K10865]
- rad50 (102695727): DNA repair protein RAD50 [K10866; EC 3.6.-.-]
- xrcc6 (102694562): X-ray repair cross-complementing protein 6 [K10884]
- xrcc5 (102698433): X-ray repair cross-complementing protein 5 isoform X1 [K10885]
- xrcc4 (102689368): DNA repair protein XRCC4 isoform X2 [K10886]
- dclre1c (102695860): protein artemis [K10887; EC 3.1.-.-]
- nhej1 (102698845): non-homologous end-joining factor 1 [K10980]
